# Cationic antimicrobial peptide (CAMP) resistance - Polaromonas sp. JS666
KEGG pathway pol01503
Organism: Polaromonas sp. JS666 (Prokaryotes > Bacteria > Betaproteobacteria > Polaromonas)
The steps and any description are KEGG's general ones. This genome's genes are matched to them by orthology.
Class: Human Diseases > Drug resistance: antimicrobial

Cationic antimicrobial peptides (CAMPs) play an important role in host defense against microbial infection and are key components of the innate immune response. These are found among all classes of life ranging from prokaryotes to humans. In addition to the natural peptides, thousands of synthetic variants have been produced. CAMPs weaken the integrity of the bacterial inner and outer membranes and subsequently kill bacterial cells. On the other hand, bacteria have developed a number of mechanisms against CAMPs. These resistance mechanisms include decreased affinity to CAMPs by substitution of anionic cell surface constituents with cationic molecules; biosynthesis and crosslinking of cell envelope components; external trapping mechanisms that bind or neutralize the CAMPs by direct secretion of proteins, or the release of CAMPs binding molecules from the host cell surface; membrane efflux pumps; and production of peptidases.

[Interactions and regulation (reference wiring, genes placed by orthology)]
* C18G peptide activates Bpro_1957 [phoQ].
* Bpro_1957 [phoQ] activates Bpro_1956 [phoP].
* Bpro_2035 [acrA]/Bpro_2282 [acrA] binds Bpro_2283 [acrB]/Bpro_2036 [acrB].
* The complex of Bpro_2035 [acrA]/Bpro_2282 [acrA] + Bpro_2283 [acrB]/Bpro_2036 [acrB] binds Bpro_1664 [tolC]/Bpro_1022 [tolC]/Bpro_5561 [tolC].
* Bpro_2683 [lpxA] activates KDO2-lipid A.

[Genes]
* Bpro_1957: periplasmic sensor signal transduction histidine kinase [K07637; EC 2.7.13.3]
* Bpro_1956: two component transcriptional regulator, winged helix family [K07660]
* Bpro_3130: sulfatase [K03760; EC 2.7.8.43]
* Bpro_3199: N-acetylmuramoyl-L-alanine amidase [K01448; EC 3.5.1.28]
* Bpro_3676: Peptidase S1C, Do [K04771; EC 3.4.21.107]
* Bpro_3640: Peptidase S1C, Do [K04771; EC 3.4.21.107]
* Bpro_3720: PDZ/DHR/GLGF protein [K04771; EC 3.4.21.107]
* Bpro_4488: DSBA oxidoreductase [K03673; EC 1.8.4.15]
* Bpro_2867: peptidyl-prolyl cis-trans isomerase, cyclophilin type [K03767; EC 5.2.1.8]
* Bpro_2035: secretion protein HlyD [K03585]
* Bpro_2282: secretion protein HlyD [K03585]
* Bpro_2283: acriflavin resistance protein [K18138]
* Bpro_2036: Hydrophobe/amphiphile efflux-1 HAE1 [K18138]
* Bpro_1664: Type I secretion outer membrane protein, TolC [K12340]
* Bpro_1022: Type I secretion outer membrane protein, TolC [K12340]
* Bpro_5561: outer membrane efflux protein [K12340]
* Bpro_2683: acyl-[acyl-carrier-protein]--UDP-N-acetylglucosamine O-acyltransferase [K00677; EC 2.3.1.129]
